# Vesicle trafficking > multi-pathway trafficking regulation > clathrin coated vesicle (CCV) machinery > AP-1 trans-Golgi network cargo adaptor complex > large subunit beta (AP1/2B)

Organism: Manihot esculenta
Source: MapMan bin assignment (MapMan store resource 540)

Genes assigned to this bin (1):
- LOC110608694 (beta-adaptin-like protein B)

Identifier: 22.5.1.2.2
Parent bin: Vesicle trafficking > multi-pathway trafficking regulation > clathrin coated vesicle (CCV) machinery > AP-1 trans-Golgi network cargo adaptor complex
